EMBL GEMs Ornithinimicrobium pekingense DSM 21552: Aromatic Compounds Degradation, B Ketoadipate pathway
Organism: Ornithinimicrobium pekingense DSM 21552
7 reactions and 8 genes.
The model file names no subsystems; reactions are grouped by the subsystem or pathway that their identifiers have in BiGG, VMH, KEGG or MetaCyc, so a group may be only a fragment of its pathway.

1. 4 hydroxybenzoate NADPHoxygen oxidoreductase  3 hydroxylating, EC 1.14.13.33
   4-Hydroxybenzoate + H+ + NADPH + O2 -> H2O + NADP+ + 3,4-Dihydroxybenzoate  (cytosol)
   Genes: WP_022921365.1

2. Protocatechuate 3 4 dioxygenase, EC 1.13.11.3
   O2 + 3,4-Dihydroxybenzoate -> 2 H+ + Cis,cis-Butadiene-1,2,4-tricarboxylate  (cytosol)
   Genes: WP_022921368.1 and WP_022921369.1

3. MUCCY kt, EC 5.5.1.2
   H+ + Cis,cis-Butadiene-1,2,4-tricarboxylate -> 4-Carboxymuconolactone  (cytosol)
   Genes: WP_022921367.1

4. 4CMLCL kt, EC 4.1.1.44
   H+ + 4-Carboxymuconolactone -> CO2 + 5-Oxo-4,5-dihydrofuran-2-acetate  (cytosol)
   Genes: WP_051145538.1

5. 3-oxoadipate enol-lactone hydrolase, EC 3.1.1.24
   H2O + 5-Oxo-4,5-dihydrofuran-2-acetate -> H+ + 3-Oxoadipate  (cytosol)
   Genes: WP_022921337.1 or WP_029202467.1

6. 3-oxoadipate CoA-transferase, EC 2.8.3.6
   Succinyl-CoA + 3-Oxoadipate -> 3-Oxoadipyl-CoA + Succinate  (cytosol)

7. Dehydroshikimate dehydratase, EC 4.2.1.118
   3-Dehydroshikimate -> H2O + 3,4-Dihydroxybenzoate  (cytosol)
   Genes: WP_022922900.1